EMBL GEMs Tersicoccus phoenicis DSM 30849: Glycolysis / Gluconeogenesis
Organism: Tersicoccus phoenicis DSM 30849
21 reactions and 30 genes.
The model file names no subsystems; reactions are grouped by the subsystem or pathway that their identifiers have in BiGG, VMH, KEGG or MetaCyc, so a group may be only a fragment of its pathway.

reaction | equation | compartment | EC | gene rule | PMID
Alcohol dehydrogenase (ethanol, NADP) | Ethanol + NADP+ <=> Acetaldehyde + H+ + NADPH | cytosol | 1.1.1.1, 1.1.1.184, 1.1.1.2 | WP_076703565.1 or WP_076705411.1 | -
Enolase | D-Glycerate 2-phosphate <=> H2O + Phosphoenolpyruvate | cytosol | 4.2.1.11 | WP_076701012.1 or WP_076704468.1 | -
Pyruvate kinase | ADP + H+ + Phosphoenolpyruvate => ATP + Pyruvate | cytosol | 2.7.1.40 | WP_076703438.1 or WP_076703961.1 | -
L-lactate dehydrogenase | L-Lactate + NAD+ <=> H+ + NADH + Pyruvate | cytosol | 1.1.1.27 | WP_076702603.1 | -
Glucose 6 phosphate isomerase | Beta D glucose 6 phosphate <=> D-Fructose 6-phosphate | cytosol | 5.3.1.9 | WP_076702854.1 | -
Phosphofructokinase | ATP + D-Fructose 6-phosphate => ADP + D-Fructose 1,6-bisphosphate + H+ | cytosol | 2.7.1.11 | WP_076701414.1 and WP_076703983.1 | -
Fructose-bisphosphate aldolase | D-Fructose 1,6-bisphosphate <=> Dihydroxyacetone phosphate + Glyceraldehyde 3-phosphate | cytosol | 4.1.2.13 | WP_076704865.1 | -
Triose-phosphate isomerase | Dihydroxyacetone phosphate <=> Glyceraldehyde 3-phosphate | cytosol | 5.3.1.1 | WP_076702861.1 | -
Glyceraldehyde-3-phosphate dehydrogenase | Glyceraldehyde 3-phosphate + NAD+ + Phosphate <=> 3-Phospho-D-glyceroyl phosphate + H+ + NADH | cytosol | 1.2.1.59 | WP_076702864.1 | -
Phosphoglycerate kinase | 3-Phospho-D-glycerate + ATP <=> 3-Phospho-D-glyceroyl phosphate + ADP | cytosol | 2.7.2.3 | WP_076702863.1 | -
Fructose-bisphosphatase | D-Fructose 1,6-bisphosphate + H2O => D-Fructose 6-phosphate + Phosphate | cytosol | 3.1.3.11 | WP_076704354.1 or WP_076704672.1 | -
Glucose-6-phosphate isomerase | D-Glucose 6-phosphate <=> D-Fructose 6-phosphate | cytosol | 5.3.1.9 | WP_076702854.1 | -
Glycine-cleavage complex | NAD+ + Dihydrolipolprotein => H+ + NADH + Lipoylprotein | cytosol | 1.8.1.4 | WP_076704613.1 and WP_076704777.1 | -
Hexokinase (D-glucose:ATP) | ATP + D-Glucose => ADP + D-Glucose 6-phosphate + H+ | cytosol | 2.7.1.2 | WP_076703701.1 or WP_083956190.1 | -
PEPCK re | GTP + Oxaloacetate => CO2 + GDP + Phosphoenolpyruvate | cytosol | 4.1.1.32 | WP_076704776.1 | -
Phosphoglycerate mutase | D-Glycerate 2-phosphate <=> 3-Phospho-D-glycerate | cytosol | 5.4.2.12 | WP_076703487.1 or WP_076703829.1 or WP_076704710.1 | -
1,4-alpha-glucan branching enzyme (glycogen -> bglycogen) | Glycogen => Branching glycogen | cytosol | 2.4.1.18 | WP_083956427.1 | -
Glycogen debranching enzyme (bglycogen -> glycogen) | Branching glycogen => Glycogen | cytosol | 2.4.1.18 | WP_076705500.1 | -
Glycogen phosphorylase | Glycogen + Phosphate => D-Glucose 1-phosphate | cytosol | - | WP_076704697.1 or WP_083956427.1 | -
Glucose-1-phosphate adenylyltransferase | ATP + D-Glucose 1-phosphate + H+ => ADPglucose + Diphosphate | cytosol | 2.7.7.27 | WP_076702438.1 or WP_076702802.1 or WP_076705741.1 | -
Glycogen synthase (ADPGlc) | ADPglucose => ADP + Glycogen + H+ | cytosol | 2.4.1.21 | - | -